A KEGG organism pathway
Organism: Symphalangus syndactylus (siamang) (Eukaryotes > Animals > Mammals > Primates)
Genes are placed on KEGG's reference pathway by orthology. The organism may not use every step.

[Reaction sequence 1]
Step 1: L-Ornithine <=> L-Glutamate 5-semialdehyde. L-Ornithine + 2-Oxoglutarate <=> L-Glutamate 5-semialdehyde + L-Glutamate (R00667, EC 2.6.1.13). Catalysed by ornithine--oxo-acid transaminase: OAT (129464847).
Step 2: L-Glutamate 5-semialdehyde <=> (S)-1-Pyrroline-5-carboxylate. L-Glutamate 5-semialdehyde <=> (S)-1-Pyrroline-5-carboxylate + H2O (R03314). Non-enzymatic.
Step 3: (S)-1-Pyrroline-5-carboxylate <=> L-Proline. L-Proline + NAD+ <=> (S)-1-Pyrroline-5-carboxylate + NADH + H+ (R01248, EC 1.5.1.2). Catalysed by pyrroline-5-carboxylate reductase: PYCR2 (129458461), PYCR1 (129462466), PYCR3 (129486903). Alternatively: L-Proline + NADP+ <=> (S)-1-Pyrroline-5-carboxylate + NADPH + H+ (R01251, EC 1.5.1.2). Catalysed by pyrroline-5-carboxylate reductase: PYCR2, PYCR1, PYCR3.
Step 4: L-Proline => (S)-1-Pyrroline-5-carboxylate. L-Proline + Quinone <=> (S)-1-Pyrroline-5-carboxylate + Hydroquinone (R01253, EC 1.5.5.2). Catalysed by proline dehydrogenase: PRODH (129467304), 129467489.

[Reaction sequence 2]
Step 1: L-Arginine <=> Guanidinoacetate. L-Arginine + Glycine <=> L-Ornithine + Guanidinoacetate (R00565, EC 2.1.4.1). Catalysed by glycine amidinotransferase: GATM (129482723).
Step 2: Guanidinoacetate => Creatine. S-Adenosyl-L-methionine + Guanidinoacetate <=> S-Adenosyl-L-homocysteine + Creatine (R01883, EC 2.1.1.2). Catalysed by guanidinoacetate N-methyltransferase: GAMT (129465761).
Step 3: Creatine => Phosphocreatine. ATP + Creatine <=> ADP + Phosphocreatine (R01881, EC 2.7.3.2). Catalysed by creatine kinase: CKMT1B (129481714), 129481716, CKB (129487406), CKMT2 (129492848); creatine kinase M-type: CKM (129466256).
Step 4: Phosphocreatine => Creatinine. Phosphocreatine <=> Creatinine + Orthophosphate (R07420). Non-enzymatic.

[Reaction sequence 3]
Step 1: L-Glutamate => L-Glutamyl 5-phosphate. ATP + L-Glutamate <=> ADP + L-Glutamyl 5-phosphate (R00239, EC 2.7.2.11). Catalysed by delta-1-pyrroline-5-carboxylate synthetase: ALDH18A1 (129468605).
Step 2: L-Glutamyl 5-phosphate => L-Glutamate 5-semialdehyde. L-Glutamate 5-semialdehyde + Orthophosphate + NADP+ <=> L-Glutamyl 5-phosphate + NADPH + H+ (R03313, EC 1.2.1.41). Catalysed by delta-1-pyrroline-5-carboxylate synthetase: ALDH18A1.
Step 3: L-Glutamate 5-semialdehyde <=> (S)-1-Pyrroline-5-carboxylate. L-Glutamate 5-semialdehyde <=> (S)-1-Pyrroline-5-carboxylate + H2O (R03314). Non-enzymatic.
Step 4: (S)-1-Pyrroline-5-carboxylate <=> L-Proline. Reaction R01251 (PYCR2, PYCR1, PYCR3), as in step 3 of reaction sequence 1.

[Reaction sequence 4]
Step 1: L-Arginine => L-Ornithine. L-Arginine + H2O <=> L-Ornithine + Urea (R00551, EC 3.5.3.1). Catalysed by arginase: ARG1 (129473552), ARG2 (129487755).
Step 2: L-Ornithine => Putrescine. L-Ornithine <=> Putrescine + CO2 (R00670, EC 4.1.1.17). Catalysed by ornithine decarboxylase: ODC1 (129467293).

[Reaction sequence 5 (genes listed for only part of it)]
Step 1: Putrescine => N-Acetylputrescine. Reaction R01156. No gene is listed for this step.
Step 2: N-Acetylputrescine => N4-Acetylaminobutanal. N-Acetylputrescine + H2O + Oxygen <=> N4-Acetylaminobutanal + Ammonia + Hydrogen peroxide (R04025, EC 1.4.3.4). Catalysed by monoamine oxidase: MAOA (129475850), MAOB (129476060).
Step 3: N4-Acetylaminobutanal => 4-Acetamidobutanoate. N4-Acetylaminobutanal + NAD+ + H2O <=> 4-Acetamidobutanoate + NADH + H+ (R05050, EC 1.2.1.3). Catalysed by aldehyde dehydrogenase (NAD+): ALDH2 (129460614), ALDH3A2 (129462227), ALDH1B1 (129490141); aldehyde dehydrogenase family 9 member A1: ALDH9A1 (134733979); aldehyde dehydrogenase family 7 member A1: ALDH7A1 (129493236).
Step 4: 4-Acetamidobutanoate => 4-Aminobutanoate. Reaction R01987. No gene is listed for this step.

[Reaction sequence 6 (genes listed for only part of it)]
Step 1: L-Arginine => Agmatine. L-Arginine <=> Agmatine + CO2 (R00566, EC 4.1.1.19). Catalysed by arginine decarboxylase: AZIN2 (129469200).
Step 2: Agmatine => Putrescine. Reaction R01157. No gene is listed for this step.
Step 3: New starting compound: S-Adenosyl-L-methionine => S-Adenosylmethioninamine. S-Adenosyl-L-methionine + H+ <=> S-Adenosylmethioninamine + CO2 (R00178, EC 4.1.1.50). Catalysed by S-adenosylmethionine decarboxylase: AMD1 (129472081).
Step 4: S-Adenosylmethioninamine + Putrescine => Spermidine. S-Adenosylmethioninamine + Putrescine <=> 5'-Methylthioadenosine + Spermidine (R01920, EC 2.5.1.16). Catalysed by spermidine synthase: 129464036, SRM (129472594).

[Further reactions]
- L-Glutamate 5-semialdehyde => L-Glutamate. L-Glutamate 5-semialdehyde + NADP+ + H2O <=> L-Glutamate + NADPH + H+ (R13148, EC 1.2.1.88). Catalysed by 1-pyrroline-5-carboxylate dehydrogenase: ALDH4A1 (129472545).
- L-Arginine => N(omega)-Hydroxyarginine. L-Arginine + Oxygen + NADPH + H+ <=> N(omega)-Hydroxyarginine + NADP+ + H2O (R00558, EC 1.14.13.39). Catalysed by nitric-oxide synthase, brain: NOS1 (129459367); nitric-oxide synthase, inducible: NOS2 (129470205); nitric-oxide synthase, endothelial: NOS3 (129485205).
- N(omega)-Hydroxyarginine => Nitric oxide. NADPH + 2 N(omega)-Hydroxyarginine + 2 Oxygen + H+ <=> NADP+ + 2 Nitric oxide + 2 L-Citrulline + 2 H2O (R00111, EC 1.14.13.39). Catalysed by nitric-oxide synthase, brain: NOS1; nitric-oxide synthase, inducible: NOS2; nitric-oxide synthase, endothelial: NOS3.
- 4-Guanidinobutanoate <=> 4-Aminobutanoate. 4-Guanidinobutanoate + H2O <=> 4-Aminobutanoate + Urea (R01990, EC 3.5.3.7). Catalysed by taurocyamine/4-guanidinobutanoate/3-guanidinopropanoate hydrolase: AGMAT (129472512).
- 4-Aminobutanoate => 4-Guanidinobutanoate. L-Arginine + 4-Aminobutanoate <=> L-Ornithine + 4-Guanidinobutanoate (R01989, EC 2.1.4.1). Catalysed by glycine amidinotransferase: GATM.
- 4-Aminobutanoate <=> Homocarnosine. ATP + L-Histidine + 4-Aminobutanoate <=> ADP + Orthophosphate + Homocarnosine (R01991, EC 6.3.2.11). Catalysed by carnosine synthase: CARNS1 (129478259).
- 4-Aminobutanoate => Homocarnosine. Homocarnosine + H2O <=> 4-Aminobutanoate + L-Histidine (R01992, EC 3.4.13.18, 3.4.13.20). Catalysed by beta-Ala-His dipeptidase: CNDP1 (129491802); cytosolic nonspecific dipeptidase: CNDP2 (129491816).
- Putrescine => 4-Aminobutyraldehyde. Putrescine + Oxygen + H2O <=> 4-Aminobutyraldehyde + Ammonia + Hydrogen peroxide (R01151, EC 1.4.3.22). Catalysed by diamine oxidase: AOC1 (129485201).
- 4-Aminobutyraldehyde => 4-Aminobutanoate. 4-Aminobutyraldehyde + NADP+ + H2O <=> 4-Aminobutanoate + NADPH + H+ (R01986, EC 1.2.1.3). Catalysed by aldehyde dehydrogenase (NAD+): ALDH2, ALDH3A2, ALDH1B1; aldehyde dehydrogenase family 9 member A1: ALDH9A1; aldehyde dehydrogenase family 7 member A1: ALDH7A1.
- 4-Aminobutyraldehyde => 4-Aminobutanoate. 4-Aminobutyraldehyde + NAD+ + H2O <=> 4-Aminobutanoate + NADH + H+ (R02549, EC 1.2.1.3). Catalysed by aldehyde dehydrogenase (NAD+): ALDH2, ALDH3A2, ALDH1B1; aldehyde dehydrogenase family 9 member A1: ALDH9A1; aldehyde dehydrogenase family 7 member A1: ALDH7A1.
- Putrescine => N-Acetylputrescine. Acetyl-CoA + Putrescine <=> CoA + N-Acetylputrescine (R01154, EC 2.3.1.57). Catalysed by diamine N-acetyltransferase: SAT2 (129470361), SAT1 (129476265).
- S-Adenosylmethioninamine + Spermidine => Spermine. S-Adenosylmethioninamine + Spermidine <=> 5'-Methylthioadenosine + Spermine (R02869, EC 2.5.1.22). Catalysed by spermine synthase: 129462788, SMS (129475481).
- L-Glutamate 5-semialdehyde => L-Glutamate. L-Glutamate 5-semialdehyde + NAD+ + H2O <=> L-Glutamate + NADH + H+ (R00245, EC 1.2.1.88). Catalysed by 1-pyrroline-5-carboxylate dehydrogenase: ALDH4A1.
- (S)-1-Pyrroline-5-carboxylate => L-Glutamate. (S)-1-Pyrroline-5-carboxylate + NAD+ + 2 H2O <=> L-Glutamate + NADH + H+ (R00707, EC 1.2.1.88). Catalysed by 1-pyrroline-5-carboxylate dehydrogenase: ALDH4A1.
- L-Proline => Hydroxyproline. L-Proline + 2-Oxoglutarate + Oxygen <=> Hydroxyproline + Succinate + CO2 (R01252, EC 1.14.11.2). Catalysed by prolyl 4-hydroxylase: P4HA1 (129481026), P4HA3 (129484599), P4HA2 (129493349).
- Hydroxyproline => L-1-Pyrroline-3-hydroxy-5-carboxylate. Hydroxyproline + Quinone <=> L-1-Pyrroline-3-hydroxy-5-carboxylate + Hydroquinone (R03295, EC 1.5.5.3). Catalysed by hydroxyproline dehydrogenase: PRODH2 (129460140).
- L-1-Pyrroline-3-hydroxy-5-carboxylate => Hydroxyproline. Hydroxyproline + NAD+ <=> L-1-Pyrroline-3-hydroxy-5-carboxylate + NADH + H+ (R03291, EC 1.5.1.2). Catalysed by pyrroline-5-carboxylate reductase: PYCR2, PYCR1, PYCR3.
- L-1-Pyrroline-3-hydroxy-5-carboxylate => Hydroxyproline. Hydroxyproline + NADP+ <=> L-1-Pyrroline-3-hydroxy-5-carboxylate + NADPH + H+ (R03293, EC 1.5.1.2). Catalysed by pyrroline-5-carboxylate reductase: PYCR2, PYCR1, PYCR3.
- L-4-Hydroxyglutamate semialdehyde => L-erythro-4-Hydroxyglutamate. L-erythro-4-Hydroxyglutamate + NADH + H+ <=> L-4-Hydroxyglutamate semialdehyde + NAD+ + H2O (R05051, EC 1.2.1.88). Catalysed by 1-pyrroline-5-carboxylate dehydrogenase: ALDH4A1.
- L-erythro-4-Hydroxyglutamate => (4R)-4-Hydroxy-2-oxoglutarate. L-erythro-4-Hydroxyglutamate + 2-Oxoglutarate <=> (4R)-4-Hydroxy-2-oxoglutarate + L-Glutamate (R05052, EC 2.6.1.1). Catalysed by aspartate aminotransferase, cytoplasmic: GOT1 (129467770), GOT1L1 (129491825); aspartate aminotransferase, mitochondrial: GOT2 (129493309).
- (4R)-4-Hydroxy-2-oxoglutarate => Glyoxylate + Pyruvate. (4R)-4-Hydroxy-2-oxoglutarate <=> Pyruvate + Glyoxylate (R00471, EC 4.1.3.16). Catalysed by 4-hydroxy-2-oxoglutarate aldolase: HOGA1 (129468115).
- L-1-Pyrroline-3-hydroxy-5-carboxylate => L-erythro-4-Hydroxyglutamate. L-1-Pyrroline-3-hydroxy-5-carboxylate + NAD+ + 2 H2O <=> L-erythro-4-Hydroxyglutamate + NADH + H+ (R04444, EC 1.2.1.88). Catalysed by 1-pyrroline-5-carboxylate dehydrogenase: ALDH4A1.
- L-1-Pyrroline-3-hydroxy-5-carboxylate => L-erythro-4-Hydroxyglutamate. L-1-Pyrroline-3-hydroxy-5-carboxylate + NADP+ + 2 H2O <=> L-erythro-4-Hydroxyglutamate + NADPH + H+ (R04445, EC 1.2.1.88). Catalysed by 1-pyrroline-5-carboxylate dehydrogenase: ALDH4A1.
- D-Proline => 1-Pyrroline-2-carboxylate. D-Proline + Oxygen <=> 1-Pyrroline-2-carboxylate + Hydrogen peroxide (R02894, EC 1.4.3.3). Catalysed by D-amino-acid oxidase: DAO (129460580).
- Peptide => L-Proline. Peptide + H2O <=> L-Proline + Peptide (R00135, EC 3.4.11.5). Catalysed by cytosol aminopeptidase: LAP3 (129464901), 129473054.
- trans-3-Hydroxy-L-proline => 1-Pyrroline-2-carboxylate. trans-3-Hydroxy-L-proline <=> 1-Pyrroline-2-carboxylate + H2O (R04374, EC 4.2.1.77). Catalysed by trans-L-3-hydroxyproline dehydratase: L3HYPDH (129487819).

This pathway is Arginine and proline metabolism - Symphalangus syndactylus (siamang).
KEGG pathway ssyn00330
Class: Metabolism > Amino acid metabolism

[Modules complete in this genome]
- Polyamine biosynthesis, arginine => ornithine => putrescine (M00134)
- GABA biosynthesis, eukaryotes, putrescine => GABA (M00135)
- Creatine pathway (M00047)
- Proline biosynthesis, glutamate => proline (M00015)
- Proline degradation, proline => glutamate (M00970)
- Proline metabolism (M00972)
